Galactose metabolism in Periophthalmus magnuspinnatus

Class: Carbohydrate metabolism. Proteins placed by automatic annotation (unreviewed entries).

Member: aldose 1-epimerase (EC 5.1.3.3). Genes: ENSPMGG00000012626.1 (A0A3B4AFD0)
  alpha-D-glucose = beta-D-glucose [RHEA:10264]
  alpha-D-galactose = beta-D-galactose [RHEA:28675]
Member: UDP-glucose--hexose-1-phosphate uridylyltransferase (EC 2.7.7.12). Genes: ENSPMGG00000004972.1 (A0A3B3ZMN8)
  alpha-D-galactose 1-phosphate + UDP-alpha-D-glucose = alpha-D-glucose 1-phosphate + UDP-alpha-D-galactose [RHEA:13989]
Member: UDP-glucose 4-epimerase (EC 5.1.3.2); UDP-N-acetylglucosamine 4-epimerase (EC 5.1.3.7). Genes: ENSPMGG00000011200.1 (A0A3B4AAW5)
  UDP-alpha-D-glucose = UDP-alpha-D-galactose [RHEA:22168]
  UDP-N-acetyl-alpha-D-glucosamine = UDP-N-acetyl-alpha-D-galactosamine [RHEA:20517]
